One subsystem of PanModelwithfullOG (Yeast-Species-GEMs, pan), a genome-scale metabolic model of Saccharomyces cerevisiae S288C: 18 reactions and 104 genes (part 9 of 20).

(continued) and COX7) or (yHMPu5000026145_Ambrosiozyma_vanderkliftii@Seq_3527 and yHMPu5000034635_Nadsonia_fulvescens@Seq_840 and COX3 and COX9 and CYC7 and COX4 and COX13 and yHMPu5000034614_Saturnispora_silvae@Seq_1649 and COX5A and RIC1 and COX8 and COX7) or (yHMPu5000026145_Ambrosiozyma_vanderkliftii@Seq_3527 and yHMPu5000034635_Nadsonia_fulvescens@Seq_840 and COX3 and COX9 and CYC7 and COX4 and COX13 and yHMPu5000034631_Martiniozyma_abiesophila@Seq_6996 and COX5A and RIC1 and COX8 and COX7) or (yHMPu5000026145_Ambrosiozyma_vanderkliftii@Seq_3527 and yHMPu5000034635_Nadsonia_fulvescens@Seq_840 and COX3 and COX9 and COX23 and COX20 and COX18 and YCR087C-A and COX11 and COX19) or (yHMPu5000026145_Ambrosiozyma_vanderkliftii@Seq_3527 and yHMPu5000034635_Nadsonia_fulvescens@Seq_840 and COX3 and COX9 and COX23 and COX20 and COX18 and YCR087C-A and yHMPu5000034631_Martiniozyma_abiesophila@Seq_9324 and COX19) or (yHMPu5000026145_Ambrosiozyma_vanderkliftii@Seq_3527 and yHMPu5000034635_Nadsonia_fulvescens@Seq_840 and COX3 and COX9 and yHAB134_Kazachstania_turicensis@Seq_5330 and COX4 and COX13 and COX6 and COX5A and RIC1 and COX8 and COX7) or (yHMPu5000026145_Ambrosiozyma_vanderkliftii@Seq_3527 and yHMPu5000034635_Nadsonia_fulvescens@Seq_840 and COX3 and COX9 and yHAB134_Kazachstania_turicensis@Seq_5330 and COX4 and COX13 and yHMPu5000034614_Saturnispora_silvae@Seq_1649 and COX5A and RIC1 and COX8 and COX7) or (yHMPu5000026145_Ambrosiozyma_vanderkliftii@Seq_3527 and yHMPu5000034635_Nadsonia_fulvescens@Seq_840 and COX3 and COX9 and yHAB134_Kazachstania_turicensis@Seq_5330 and COX4 and COX13 and yHMPu5000034631_Martiniozyma_abiesophila@Seq_6996 and COX5A and RIC1 and COX8 and COX7) or (yHMPu5000026145_Ambrosiozyma_vanderkliftii@Seq_3527 and yHMPu5000034946_Ambrosiozyma_oregonensis@Seq_515 and COX3 and COX9 and CYC7 and COX4 and COX13 and COX6 and COX5A and RIC1 and COX8 and COX7) or (yHMPu5000026145_Ambrosiozyma_vanderkliftii@Seq_3527 and yHMPu5000034946_Ambrosiozyma_oregonensis@Seq_515 and COX3 and COX9 and CYC7 and COX4 and COX13 and yHMPu5000034614_Saturnispora_silvae@Seq_1649 and COX5A and RIC1 and COX8 and COX7) or (yHMPu5000026145_Ambrosiozyma_vanderkliftii@Seq_3527 and yHMPu5000034946_Ambrosiozyma_oregonensis@Seq_515 and COX3 and COX9 and CYC7 and COX4 and COX13 and yHMPu5000034631_Martiniozyma_abiesophila@Seq_6996 and COX5A and RIC1 and COX8 and COX7) or (yHMPu5000026145_Ambrosiozyma_vanderkliftii@Seq_3527 and yHMPu5000034946_Ambrosiozyma_oregonensis@Seq_515 and COX3 and COX9 and COX23 and COX20 and COX18 and YCR087C-A and COX11 and COX19) or (yHMPu5000026145_Ambrosiozyma_vanderkliftii@Seq_3527 and yHMPu5000034946_Ambrosiozyma_oregonensis@Seq_515 and COX3 and COX9 and COX23 and COX20 and COX18 and YCR087C-A and yHMPu5000034631_Martiniozyma_abiesophila@Seq_9324 and COX19) or (yHMPu5000026145_Ambrosiozyma_vanderkliftii@Seq_3527 and yHMPu5000034946_Ambrosiozyma_oregonensis@Seq_515 and COX3 and COX9 and yHAB134_Kazachstania_turicensis@Seq_5330 and COX4 and COX13 and COX6 and COX5A and RIC1 and COX8 and COX7) or (yHMPu5000026145_Ambrosiozyma_vanderkliftii@Seq_3527 and yHMPu5000034946_Ambrosiozyma_oregonensis@Seq_515 and COX3 and COX9 and yHAB134_Kazachstania_turicensis@Seq_5330 and COX4 and COX13 and yHMPu5000034614_Saturnispora_silvae@Seq_1649 and COX5A and RIC1 and COX8 and COX7) or (yHMPu5000026145_Ambrosiozyma_vanderkliftii@Seq_3527 and yHMPu5000034946_Ambrosiozyma_oregonensis@Seq_515 and COX3 and COX9 and yHAB134_Kazachstania_turicensis@Seq_5330 and COX4 and COX13 and yHMPu5000034631_Martiniozyma_abiesophila@Seq_6996 and COX5A and RIC1 and COX8 and COX7) or (yHMPu5000026145_Ambrosiozyma_vanderkliftii@Seq_3527 and yHMPu5000034947_Ambrosiozyma_philentoma@Seq_6097 and COX3 and COX9 and CYC7 and COX4 and COX13 and COX6 and COX5A and RIC1 and COX8 and COX7) or (yHMPu5000026145_Ambrosiozyma_vanderkliftii@Seq_3527 and yHMPu5000034947_Ambrosiozyma_philentoma@Seq_6097 and COX3 and COX9 and CYC7 and COX4 and COX13 and yHMPu5000034614_Saturnispora_silvae@Seq_1649 and COX5A and RIC1 and COX8 and COX7) or (yHMPu5000026145_Ambrosiozyma_vanderkliftii@Seq_3527 and yHMPu5000034947_Ambrosiozyma_philentoma@Seq_6097 and COX3 and COX9 and CYC7 and COX4 and COX13 and yHMPu5000034631_Martiniozyma_abiesophila@Seq_6996 and COX5A and RIC1 and COX8 and COX7) or (yHMPu5000026145_Ambrosiozyma_vanderkliftii@Seq_3527 and yHMPu5000034947_Ambrosiozyma_philentoma@Seq_6097 and COX3 and COX9 and COX23 and COX20 and COX18 and YCR087C-A and COX11 and COX19) or (yHMPu5000026145_Ambrosiozyma_vanderkliftii@Seq_3527 and yHMPu5000034947_Ambrosiozyma_philentoma@Seq_6097 and COX3 and COX9 and COX23 and COX20 and COX18 and YCR087C-A and yHMPu5000034631_Martiniozyma_abiesophila@Seq_9324 and COX19) or (yHMPu5000026145_Ambrosiozyma_vanderkliftii@Seq_3527 and yHMPu5000034947_Ambrosiozyma_philentoma@Seq_6097 and COX3 and COX9 and yHAB134_Kazachstania_turicensis@Seq_5330 and COX4 and COX13 and COX6 and COX5A and RIC1 and COX8 and COX7) or (yHMPu5000026145_Ambrosiozyma_vanderkliftii@Seq_3527 and yHMPu5000034947_Ambrosiozyma_philentoma@Seq_6097 and COX3 and COX9 and yHAB134_Kazachstania_turicensis@Seq_5330 and COX4 and COX13 and yHMPu5000034614_Saturnispora_silvae@Seq_1649 and COX5A and RIC1 and COX8 and COX7) or (yHMPu5000026145_Ambrosiozyma_vanderkliftii@Seq_3527 and yHMPu5000034947_Ambrosiozyma_philentoma@Seq_6097 and COX3 and COX9 and yHAB134_Kazachstania_turicensis@Seq_5330 and COX4 and COX13 and yHMPu5000034631_Martiniozyma_abiesophila@Seq_6996 and COX5A and RIC1 and COX8 and COX7) or (yHMPu5000026145_Ambrosiozyma_vanderkliftii@Seq_3527 and yHMPu5000035268_Wickerhamomyces_hampshirensis@Seq_433 and COX3 and COX9 and CYC7 and COX4 and COX13 and COX6 and COX5A and RIC1 and COX8 and COX7) or (yHMPu5000026145_Ambrosiozyma_vanderkliftii@Seq_3527 and yHMPu5000035268_Wickerhamomyces_hampshirensis@Seq_433 and COX3 and COX9 and CYC7 and COX4 and COX13 and yHMPu5000034614_Saturnispora_silvae@Seq_1649 and COX5A and RIC1 and COX8 and COX7) or (yHMPu5000026145_Ambrosiozyma_vanderkliftii@Seq_3527 and yHMPu5000035268_Wickerhamomyces_hampshirensis@Seq_433 and COX3 and COX9 and CYC7 and COX4 and COX13 and yHMPu5000034631_Martiniozyma_abiesophila@Seq_6996 and COX5A and RIC1 and COX8 and COX7) or (yHMPu5000026145_Ambrosiozyma_vanderkliftii@Seq_3527 and yHMPu5000035268_Wickerhamomyces_hampshirensis@Seq_433 and COX3 and COX9 and COX23 and COX20 and COX18 and YCR087C-A and COX11 and COX19) or (yHMPu5000026145_Ambrosiozyma_vanderkliftii@Seq_3527 and yHMPu5000035268_Wickerhamomyces_hampshirensis@Seq_433 and COX3 and COX9 and COX23 and COX20 and COX18 and YCR087C-A and yHMPu5000034631_Martiniozyma_abiesophila@Seq_9324 and COX19) or (yHMPu5000026145_Ambrosiozyma_vanderkliftii@Seq_3527 and yHMPu5000035268_Wickerhamomyces_hampshirensis@Seq_433 and COX3 and COX9 and yHAB134_Kazachstania_turicensis@Seq_5330 and COX4 and COX13 and COX6 and COX5A and RIC1 and COX8 and COX7) or (yHMPu5000026145_Ambrosiozyma_vanderkliftii@Seq_3527 and yHMPu5000035268_Wickerhamomyces_hampshirensis@Seq_433 and COX3 and COX9 and yHAB134_Kazachstania_turicensis@Seq_5330 and COX4 and COX13 and yHMPu5000034614_Saturnispora_silvae@Seq_1649 and COX5A and RIC1 and COX8 and COX7) or (yHMPu5000026145_Ambrosiozyma_vanderkliftii@Seq_3527 and yHMPu5000035268_Wickerhamomyces_hampshirensis@Seq_433 and COX3 and COX9 and yHAB134_Kazachstania_turicensis@Seq_5330 and COX4 and COX13 and yHMPu5000034631_Martiniozyma_abiesophila@Seq_6996 and COX5A and RIC1 and COX8 and COX7) or (yHMPu5000026145_Ambrosiozyma_vanderkliftii@Seq_3527 and yHMPu5000041678_Debaryomyces_prosopidis@Seq_2261 and COX3 and COX9 and CYC7 and COX4 and COX13 and COX6 and COX5A and RIC1 and COX8 and COX7) or (yHMPu5000026145_Ambrosiozyma_vanderkliftii@Seq_3527 and yHMPu5000041678_Debaryomyces_prosopidis@Seq_2261 and COX3 and COX9 and CYC7 and COX4 and COX13 and yHMPu5000034614_Saturnispora_silvae@Seq_1649 and COX5A and RIC1 and COX8 and COX7) or (yHMPu5000026145_Ambrosiozyma_vanderkliftii@Seq_3527 and yHMPu5000041678_Debaryomyces_prosopidis@Seq_2261 and COX3 and COX9 and CYC7 and COX4 and COX13 and yHMPu5000034631_Martiniozyma_abiesophila@Seq_6996 and COX5A and RIC1 and COX8 and COX7) or (yHMPu5000026145_Ambrosiozyma_vanderkliftii@Seq_3527 and yHMPu5000041678_Debaryomyces_prosopidis@Seq_2261 and COX3 and COX9 and COX23 and COX20 and COX18 and YCR087C-A and COX11 and COX19) or (yHMPu5000026145_Ambrosiozyma_vanderkliftii@Seq_3527 and yHMPu5000041678_Debaryomyces_prosopidis@Seq_2261 and COX3 and COX9 and COX23 and COX20 and COX18 and YCR087C-A and yHMPu5000034631_Martiniozyma_abiesophila@Seq_9324 and COX19) or (yHMPu5000026145_Ambrosiozyma_vanderkliftii@Seq_3527 and yHMPu5000041678_Debaryomyces_prosopidis@Seq_2261 and COX3 and COX9 and yHAB134_Kazachstania_turicensis@Seq_5330 and COX4 and COX13 and COX6 and COX5A and RIC1 and COX8 and COX7) or (yHMPu5000026145_Ambrosiozyma_vanderkliftii@Seq_3527 and yHMPu5000041678_Debaryomyces_prosopidis@Seq_2261 and COX3 and COX9 and yHAB134_Kazachstania_turicensis@Seq_5330 and COX4 and COX13 and yHMPu5000034614_Saturnispora_silvae@Seq_1649 and COX5A and RIC1 and COX8 and COX7) or (yHMPu5000026145_Ambrosiozyma_vanderkliftii@Seq_3527 and yHMPu5000041678_Debaryomyces_prosopidis@Seq_2261 and COX3 and COX9 and yHAB134_Kazachstania_turicensis@Seq_5330 and COX4 and COX13 and yHMPu5000034631_Martiniozyma_abiesophila@Seq_6996 and COX5A and RIC1 and COX8 and COX7) or (yHMPu5000026145_Ambrosiozyma_vanderkliftii@Seq_43 and COX2 and COX3 and COX9 and CYC7 and COX4 and COX13 and COX6 and COX5A and RIC1 and COX8 and COX7) or (yHMPu5000026145_Ambrosiozyma_vanderkliftii@Seq_43 and COX2 and COX3 and COX9 and CYC7 and COX4 and COX13 and yHMPu5000034614_Saturnispora_silvae@Seq_1649 and COX5A and RIC1 and COX8 and COX7) or (yHMPu5000026145_Ambrosiozyma_vanderkliftii@Seq_43 and COX2 and COX3 and COX9 and CYC7 and COX4 and COX13 and yHMPu5000034631_Martiniozyma_abiesophila@Seq_6996 and COX5A and RIC1 and COX8 and COX7) or (yHMPu5000026145_Ambrosiozyma_vanderkliftii@Seq_43 and COX2 and COX3 and COX9 and COX23 and COX20 and COX18 and YCR087C-A and COX11 and COX19) or (yHMPu5000026145_Ambrosiozyma_vanderkliftii@Seq_43 and COX2 and COX3 and COX9 and COX23 and COX20 and COX18 and YCR087C-A and yHMPu5000034631_Martiniozyma_abiesophila@Seq_9324 and COX19) or (yHMPu5000026145_Ambrosiozyma_vanderkliftii@Seq_43 and COX2 and COX3 and COX9 and yHAB134_Kazachstania_turicensis@Seq_5330 and COX4 and COX13 and COX6 and COX5A and RIC1 and COX8 and COX7) or (yHMPu5000026145_Ambrosiozyma_vanderkliftii@Seq_43 and COX2 and COX3 and COX9 and yHAB134_Kazachstania_turicensis@Seq_5330 and COX4 and COX13 and yHMPu5000034614_Saturnispora_silvae@Seq_1649 and COX5A and RIC1 and COX8 and COX7) or (yHMPu5000026145_Ambrosiozyma_vanderkliftii@Seq_43 and COX2 and COX3 and COX9 and yHAB134_Kazachstania_turicensis@Seq_5330 and COX4 and COX13 and yHMPu5000034631_Martiniozyma_abiesophila@Seq_6996 and COX5A and RIC1 and COX8 and COX7) or (yHMPu5000026145_Ambrosiozyma_vanderkliftii@Seq_43 and Spathaspora_girioi@Seq_4891 and COX3 and COX9 and CYC7 and COX4 and COX13 and COX6 and COX5A and RIC1 and COX8 and COX7) or (yHMPu5000026145_Ambrosiozyma_vanderkliftii@Seq_43 and Spathaspora_girioi@Seq_4891 and COX3 and COX9 and CYC7 and COX4 and COX13 and yHMPu5000034614_Saturnispora_silvae@Seq_1649 and COX5A and RIC1 and COX8 and COX7) or (yHMPu5000026145_Ambrosiozyma_vanderkliftii@Seq_43 and Spathaspora_girioi@Seq_4891 and COX3 and COX9 and CYC7 and COX4 and COX13 and yHMPu5000034631_Martiniozyma_abiesophila@Seq_6996 and COX5A and RIC1 and COX8 and COX7) or (yHMPu5000026145_Ambrosiozyma_vanderkliftii@Seq_43 and Spathaspora_girioi@Seq_4891 and COX3 and COX9 and COX23 and COX20 and COX18 and YCR087C-A and COX11 and COX19) or (yHMPu5000026145_Ambrosiozyma_vanderkliftii@Seq_43 and Spathaspora_girioi@Seq_4891 and COX3 and COX9 and COX23 and COX20 and COX18 and YCR087C-A and yHMPu5000034631_Martiniozyma_abiesophila@Seq_9324 and COX19) or (yHMPu5000026145_Ambrosiozyma_vanderkliftii@Seq_43 and Spathaspora_girioi@Seq_4891 and COX3 and COX9 and yHAB134_Kazachstania_turicensis@Seq_5330 and COX4 and COX13 and COX6 and COX5A and RIC1 and COX8 and COX7) or (yHMPu5000026145_Ambrosiozyma_vanderkliftii@Seq_43 and Spathaspora_girioi@Seq_4891 and COX3 and COX9 and yHAB134_Kazachstania_turicensis@Seq_5330 and COX4 and COX13 and yHMPu5000034614_Saturnispora_silvae@Seq_1649 and COX5A and RIC1 and COX8 and COX7) or (yHMPu5000026145_Ambrosiozyma_vanderkliftii@Seq_43 and Spathaspora_girioi@Seq_4891 and COX3 and COX9 and yHAB134_Kazachstania_turicensis@Seq_5330 and COX4 and COX13 and yHMPu5000034631_Martiniozyma_abiesophila@Seq_6996 and COX5A and RIC1 and COX8 and COX7) or (yHMPu5000026145_Ambrosiozyma_vanderkliftii@Seq_43 and Spathaspora_girioi@Seq_5060 and COX3 and COX9 and CYC7 and COX4 and COX13 and COX6 and COX5A and RIC1 and COX8 and COX7) or (yHMPu5000026145_Ambrosiozyma_vanderkliftii@Seq_43 and Spathaspora_girioi@Seq_5060 and COX3 and COX9 and CYC7 and COX4 and COX13 and yHMPu5000034614_Saturnispora_silvae@Seq_1649 and COX5A and RIC1 and COX8 and COX7) or (yHMPu5000026145_Ambrosiozyma_vanderkliftii@Seq_43 and Spathaspora_girioi@Seq_5060 and COX3 and COX9 and CYC7 and COX4 and COX13 and yHMPu5000034631_Martiniozyma_abiesophila@Seq_6996 and COX5A and RIC1 and COX8 and COX7) or (yHMPu5000026145_Ambrosiozyma_vanderkliftii@Seq_43 and Spathaspora_girioi@Seq_5060 and COX3 and COX9 and COX23 and COX20 and COX18 and YCR087C-A and COX11 and COX19) or (yHMPu5000026145_Ambrosiozyma_vanderkliftii@Seq_43 and Spathaspora_girioi@Seq_5060 and COX3 and COX9 and COX23 and COX20 and COX18 and YCR087C-A and yHMPu5000034631_Martiniozyma_abiesophila@Seq_9324 and COX19) or (yHMPu5000026145_Ambrosiozyma_vanderkliftii@Seq_43 and Spathaspora_girioi@Seq_5060 and COX3 and COX9 and yHAB134_Kazachstania_turicensis@Seq_5330 and COX4 and COX13 and COX6 and COX5A and RIC1 and COX8 and COX7) or (yHMPu5000026145_Ambrosiozyma_vanderkliftii@Seq_43 and Spathaspora_girioi@Seq_5060 and COX3 and COX9 and yHAB134_Kazachstania_turicensis@Seq_5330 and COX4 and COX13 and yHMPu5000034614_Saturnispora_silvae@Seq_1649 and COX5A and RIC1 and COX8 and COX7) or (yHMPu5000026145_Ambrosiozyma_vanderkliftii@Seq_43 and Spathaspora_girioi@Seq_5060 and COX3 and COX9 and yHAB134_Kazachstania_turicensis@Seq_5330 and COX4 and COX13 and yHMPu5000034631_Martiniozyma_abiesophila@Seq_6996 and COX5A and RIC1 and COX8 and COX7) or (yHMPu5000026145_Ambrosiozyma_vanderkliftii@Seq_43 and yHMPu5000034635_Nadsonia_fulvescens@Seq_4348 and COX3 and COX9 and CYC7 and COX4 and COX13 and COX6 and COX5A and RIC1 and COX8 and COX7) or (yHMPu5000026145_Ambrosiozyma_vanderkliftii@Seq_43 and yHMPu5000034635_Nadsonia_fulvescens@Seq_4348 and COX3 and COX9 and CYC7 and COX4 and COX13 and yHMPu5000034614_Saturnispora_silvae@Seq_1649 and COX5A and RIC1 and COX8 and COX7) or (yHMPu5000026145_Ambrosiozyma_vanderkliftii@Seq_43 and yHMPu5000034635_Nadsonia_fulvescens@Seq_4348 and COX3 and COX9 and CYC7 and COX4 and COX13 and yHMPu5000034631_Martiniozyma_abiesophila@Seq_6996 and COX5A and RIC1 and COX8 and COX7) or (yHMPu5000026145_Ambrosiozyma_vanderkliftii@Seq_43 and yHMPu5000034635_Nadsonia_fulvescens@Seq_4348 and COX3 and COX9 and COX23 and COX20 and COX18 and YCR087C-A and COX11 and COX19) or (yHMPu5000026145_Ambrosiozyma_vanderkliftii@Seq_43 and yHMPu5000034635_Nadsonia_fulvescens@Seq_4348 and COX3 and COX9 and COX23 and COX20 and COX18 and YCR087C-A and yHMPu5000034631_Martiniozyma_abiesophila@Seq_9324 and COX19) or (yHMPu5000026145_Ambrosiozyma_vanderkliftii@Seq_43 and yHMPu5000034635_Nadsonia_fulvescens@Seq_4348 and COX3 and COX9 and yHAB134_Kazachstania_turicensis@Seq_5330 and COX4 and COX13 and COX6 and COX5A and RIC1 and COX8 and COX7) or (yHMPu5000026145_Ambrosiozyma_vanderkliftii@Seq_43 and yHMPu5000034635_Nadsonia_fulvescens@Seq_4348 and COX3 and COX9 and yHAB134_Kazachstania_turicensis@Seq_5330 and COX4 and COX13 and yHMPu5000034614_Saturnispora_silvae@Seq_1649 and COX5A and RIC1 and COX8 and COX7) or (yHMPu5000026145_Ambrosiozyma_vanderkliftii@Seq_43 and yHMPu5000034635_Nadsonia_fulvescens@Seq_4348 and COX3 and COX9 and yHAB134_Kazachstania_turicensis@Seq_5330 and COX4 and COX13 and yHMPu5000034631_Martiniozyma_abiesophila@Seq_6996 and COX5A and RIC1 and COX8 and COX7) or (yHMPu5000026145_Ambrosiozyma_vanderkliftii@Seq_43 and yHMPu5000034635_Nadsonia_fulvescens@Seq_5468 and COX3 and COX9 and CYC7 and COX4 and COX13 and COX6 and COX5A and RIC1 and COX8 and COX7) or (yHMPu5000026145_Ambrosiozyma_vanderkliftii@Seq_43 and yHMPu5000034635_Nadsonia_fulvescens@Seq_5468 and COX3 and COX9 and CYC7 and COX4 and COX13 and yHMPu5000034614_Saturnispora_silvae@Seq_1649 and COX5A and RIC1 and COX8 and COX7) or (yHMPu5000026145_Ambrosiozyma_vanderkliftii@Seq_43 and yHMPu5000034635_Nadsonia_fulvescens@Seq_5468 and COX3 and COX9 and CYC7 and COX4 and COX13 and yHMPu5000034631_Martiniozyma_abiesophila@Seq_6996 and COX5A and RIC1 and COX8 and COX7) or (yHMPu5000026145_Ambrosiozyma_vanderkliftii@Seq_43 and yHMPu5000034635_Nadsonia_fulvescens@Seq_5468 and COX3 and COX9 and COX23 and COX20 and COX18 and YCR087C-A and COX11 and COX19) or (yHMPu5000026145_Ambrosiozyma_vanderkliftii@Seq_43 and yHMPu5000034635_Nadsonia_fulvescens@Seq_5468 and COX3 and COX9 and COX23 and COX20 and COX18 and YCR087C-A and yHMPu5000034631_Martiniozyma_abiesophila@Seq_9324 and COX19) or (yHMPu5000026145_Ambrosiozyma_vanderkliftii@Seq_43 and yHMPu5000034635_Nadsonia_fulvescens@Seq_5468 and COX3 and COX9 and yHAB134_Kazachstania_turicensis@Seq_5330 and COX4 and COX13 and COX6 and COX5A and RIC1 and COX8 and COX7) or (yHMPu5000026145_Ambrosiozyma_vanderkliftii@Seq_43 and yHMPu5000034635_Nadsonia_fulvescens@Seq_5468 and COX3 and COX9 and yHAB134_Kazachstania_turicensis@Seq_5330 and COX4 and COX13 and yHMPu5000034614_Saturnispora_silvae@Seq_1649 and COX5A and RIC1 and COX8 and COX7) or (yHMPu5000026145_Ambrosiozyma_vanderkliftii@Seq_43 and yHMPu5000034635_Nadsonia_fulvescens@Seq_5468 and COX3 and COX9 and yHAB134_Kazachstania_turicensis@Seq_5330 and COX4 and COX13 and yHMPu5000034631_Martiniozyma_abiesophila@Seq_6996 and COX5A and RIC1 and COX8 and COX7) or (yHMPu5000026145_Ambrosiozyma_vanderkliftii@Seq_43 and yHMPu5000034635_Nadsonia_fulvescens@Seq_840 and COX3 and COX9 and CYC7 and COX4 and COX13 and COX6 and COX5A and RIC1 and COX8 and COX7) or (yHMPu5000026145_Ambrosiozyma_vanderkliftii@Seq_43 and yHMPu5000034635_Nadsonia_fulvescens@Seq_840 and COX3 and COX9 and CYC7 and COX4 and COX13 and yHMPu5000034614_Saturnispora_silvae@Seq_1649 and COX5A and RIC1 and COX8 and COX7) or (yHMPu5000026145_Ambrosiozyma_vanderkliftii@Seq_43 and yHMPu5000034635_Nadsonia_fulvescens@Seq_840 and COX3 and COX9 and CYC7 and COX4 and COX13 and yHMPu5000034631_Martiniozyma_abiesophila@Seq_6996 and COX5A and RIC1 and COX8 and COX7) or (yHMPu5000026145_Ambrosiozyma_vanderkliftii@Seq_43 and yHMPu5000034635_Nadsonia_fulvescens@Seq_840 and COX3 and COX9 and COX23 and COX20 and COX18 and YCR087C-A and COX11 and COX19) or (yHMPu5000026145_Ambrosiozyma_vanderkliftii@Seq_43 and yHMPu5000034635_Nadsonia_fulvescens@Seq_840 and COX3 and COX9 and COX23 and COX20 and COX18 and YCR087C-A and yHMPu5000034631_Martiniozyma_abiesophila@Seq_9324 and COX19) or (yHMPu5000026145_Ambrosiozyma_vanderkliftii@Seq_43 and yHMPu5000034635_Nadsonia_fulvescens@Seq_840 and COX3 and COX9 and yHAB134_Kazachstania_turicensis@Seq_5330 and COX4 and COX13 and COX6 and COX5A and RIC1 and COX8 and COX7) or (yHMPu5000026145_Ambrosiozyma_vanderkliftii@Seq_43 and yHMPu5000034635_Nadsonia_fulvescens@Seq_840 and COX3 and COX9 and yHAB134_Kazachstania_turicensis@Seq_5330 and COX4 and COX13 and yHMPu5000034614_Saturnispora_silvae@Seq_1649 and COX5A and RIC1 and COX8 and COX7) or (yHMPu5000026145_Ambrosiozyma_vanderkliftii@Seq_43 and yHMPu5000034635_Nadsonia_fulvescens@Seq_840 and COX3 and COX9 and yHAB134_Kazachstania_turicensis@Seq_5330 and COX4 and COX13 and yHMPu5000034631_Martiniozyma_abiesophila@Seq_6996 and COX5A and RIC1 and COX8 and COX7) or (yHMPu5000026145_Ambrosiozyma_vanderkliftii@Seq_43 and yHMPu5000034946_Ambrosiozyma_oregonensis@Seq_515 and COX3 and COX9 and CYC7 and COX4 and COX13 and COX6 and COX5A and RIC1 and COX8 and COX7) or (yHMPu5000026145_Ambrosiozyma_vanderkliftii@Seq_43 and yHMPu5000034946_Ambrosiozyma_oregonensis@Seq_515 and COX3 and COX9 and CYC7 and COX4 and COX13 and yHMPu5000034614_Saturnispora_silvae@Seq_1649 and COX5A and RIC1 and COX8 and COX7) or (yHMPu5000026145_Ambrosiozyma_vanderkliftii@Seq_43 and yHMPu5000034946_Ambrosiozyma_oregonensis@Seq_515 and COX3 and COX9 and CYC7 and COX4 and COX13 and yHMPu5000034631_Martiniozyma_abiesophila@Seq_6996 and COX5A and RIC1 and COX8 and COX7) or (yHMPu5000026145_Ambrosiozyma_vanderkliftii@Seq_43 and yHMPu5000034946_Ambrosiozyma_oregonensis@Seq_515 and COX3 and COX9 and COX23 and COX20 and COX18 and YCR087C-A and COX11 and COX19) or (yHMPu5000026145_Ambrosiozyma_vanderkliftii@Seq_43 and yHMPu5000034946_Ambrosiozyma_oregonensis@Seq_515 and COX3 and COX9 and COX23 and COX20 and COX18 and YCR087C-A and yHMPu5000034631_Martiniozyma_abiesophila@Seq_9324 and COX19) or (yHMPu5000026145_Ambrosiozyma_vanderkliftii@Seq_43 and yHMPu5000034946_Ambrosiozyma_oregonensis@Seq_515 and COX3 and COX9 and yHAB134_Kazachstania_turicensis@Seq_5330 and COX4 and COX13 and COX6 and COX5A and RIC1 and COX8 and COX7) or (yHMPu5000026145_Ambrosiozyma_vanderkliftii@Seq_43 and yHMPu5000034946_Ambrosiozyma_oregonensis@Seq_515 and COX3 and COX9 and yHAB134_Kazachstania_turicensis@Seq_5330 and COX4 and COX13 and yHMPu5000034614_Saturnispora_silvae@Seq_1649 and COX5A and RIC1 and COX8 and COX7) or (yHMPu5000026145_Ambrosiozyma_vanderkliftii@Seq_43 and yHMPu5000034946_Ambrosiozyma_oregonensis@Seq_515 and COX3 and COX9 and yHAB134_Kazachstania_turicensis@Seq_5330 and COX4 and COX13 and yHMPu5000034631_Martiniozyma_abiesophila@Seq_6996 and COX5A and RIC1 and COX8 and COX7) or (yHMPu5000026145_Ambrosiozyma_vanderkliftii@Seq_43 and yHMPu5000034947_Ambrosiozyma_philentoma@Seq_6097 and COX3 and COX9 and CYC7 and COX4 and COX13 and COX6 and COX5A and RIC1 and COX8 and COX7) or (yHMPu5000026145_Ambrosiozyma_vanderkliftii@Seq_43 and yHMPu5000034947_Ambrosiozyma_philentoma@Seq_6097 and COX3 and COX9 and CYC7 and COX4 and COX13 and yHMPu5000034614_Saturnispora_silvae@Seq_1649 and COX5A and RIC1 and COX8 and COX7) or (yHMPu5000026145_Ambrosiozyma_vanderkliftii@Seq_43 and yHMPu5000034947_Ambrosiozyma_philentoma@Seq_6097 and COX3 and COX9 and CYC7 and COX4 and COX13 and yHMPu5000034631_Martiniozyma_abiesophila@Seq_6996 and COX5A and RIC1 and COX8 and COX7) or (yHMPu5000026145_Ambrosiozyma_vanderkliftii@Seq_43 and yHMPu5000034947_Ambrosiozyma_philentoma@Seq_6097 and COX3 and COX9 and COX23 and COX20 and COX18 and YCR087C-A and COX11 and COX19) or (yHMPu5000026145_Ambrosiozyma_vanderkliftii@Seq_43 and yHMPu5000034947_Ambrosiozyma_philentoma@Seq_6097 and COX3 and COX9 and COX23 and COX20 and COX18 and YCR087C-A and yHMPu5000034631_Martiniozyma_abiesophila@Seq_9324 and COX19) or (yHMPu5000026145_Ambrosiozyma_vanderkliftii@Seq_43 and yHMPu5000034947_Ambrosiozyma_philentoma@Seq_6097 and COX3 and COX9 and yHAB134_Kazachstania_turicensis@Seq_5330 and COX4 and COX13 and COX6 and COX5A and RIC1 and COX8 and COX7) or (yHMPu5000026145_Ambrosiozyma_vanderkliftii@Seq_43 and yHMPu5000034947_Ambrosiozyma_philentoma@Seq_6097 and COX3 and COX9 and yHAB134_Kazachstania_turicensis@Seq_5330 and COX4 and COX13 and yHMPu5000034614_Saturnispora_silvae@Seq_1649 and COX5A and RIC1 and COX8 and COX7) or (yHMPu5000026145_Ambrosiozyma_vanderkliftii@Seq_43 and yHMPu5000034947_Ambrosiozyma_philentoma@Seq_6097 and COX3 and COX9 and yHAB134_Kazachstania_turicensis@Seq_5330 and COX4 and COX13 and yHMPu5000034631_Martiniozyma_abiesophila@Seq_6996 and COX5A and RIC1 and COX8 and COX7) or (yHMPu5000026145_Ambrosiozyma_vanderkliftii@Seq_43 and yHMPu5000035268_Wickerhamomyces_hampshirensis@Seq_433 and COX3 and COX9 and CYC7 and COX4 and COX13 and COX6 and COX5A and RIC1 and COX8 and COX7) or (yHMPu5000026145_Ambrosiozyma_vanderkliftii@Seq_43 and yHMPu5000035268_Wickerhamomyces_hampshirensis@Seq_433 and COX3 and COX9 and CYC7 and COX4 and COX13 and yHMPu5000034614_Saturnispora_silvae@Seq_1649 and COX5A and RIC1 and COX8 and COX7) or (yHMPu5000026145_Ambrosiozyma_vanderkliftii@Seq_43 and yHMPu5000035268_Wickerhamomyces_hampshirensis@Seq_433 and COX3 and COX9 and CYC7 and COX4 and COX13 and yHMPu5000034631_Martiniozyma_abiesophila@Seq_6996 and COX5A and RIC1 and COX8 and COX7) or (yHMPu5000026145_Ambrosiozyma_vanderkliftii@Seq_43 and yHMPu5000035268_Wickerhamomyces_hampshirensis@Seq_433 and COX3 and COX9 and COX23 and COX20 and COX18 and YCR087C-A and COX11 and COX19) or (yHMPu5000026145_Ambrosiozyma_vanderkliftii@Seq_43 and yHMPu5000035268_Wickerhamomyces_hampshirensis@Seq_433 and COX3 and COX9 and COX23 and COX20 and COX18 and YCR087C-A and yHMPu5000034631_Martiniozyma_abiesophila@Seq_9324 and COX19) or (yHMPu5000026145_Ambrosiozyma_vanderkliftii@Seq_43 and yHMPu5000035268_Wickerhamomyces_hampshirensis@Seq_433 and COX3 and COX9 and yHAB134_Kazachstania_turicensis@Seq_5330 and COX4 and COX13 and COX6 and COX5A and RIC1 and COX8 and COX7) or (yHMPu5000026145_Ambrosiozyma_vanderkliftii@Seq_43 and yHMPu5000035268_Wickerhamomyces_hampshirensis@Seq_433 and COX3 and COX9 and yHAB134_Kazachstania_turicensis@Seq_5330 and COX4 and COX13 and yHMPu5000034614_Saturnispora_silvae@Seq_1649 and COX5A and RIC1 and COX8 and COX7) or (yHMPu5000026145_Ambrosiozyma_vanderkliftii@Seq_43 and yHMPu5000035268_Wickerhamomyces_hampshirensis@Seq_433 and COX3 and COX9 and yHAB134_Kazachstania_turicensis@Seq_5330 and COX4 and COX13 and yHMPu5000034631_Martiniozyma_abiesophila@Seq_6996 and COX5A and RIC1 and COX8 and COX7) or (yHMPu5000026145_Ambrosiozyma_vanderkliftii@Seq_43 and yHMPu5000041678_Debaryomyces_prosopidis@Seq_2261 and COX3 and COX9 and CYC7 and COX4 and COX13 and COX6 and COX5A and RIC1 and COX8 and COX7) or (yHMPu5000026145_Ambrosiozyma_vanderkliftii@Seq_43 and yHMPu5000041678_Debaryomyces_prosopidis@Seq_2261 and COX3 and COX9 and CYC7 and COX4 and COX13 and yHMPu5000034614_Saturnispora_silvae@Seq_1649 and COX5A and RIC1 and COX8 and COX7) or (yHMPu5000026145_Ambrosiozyma_vanderkliftii@Seq_43 and yHMPu5000041678_Debaryomyces_prosopidis@Seq_2261 and COX3 and COX9 and CYC7 and COX4 and COX13 and yHMPu5000034631_Martiniozyma_abiesophila@Seq_6996 and COX5A and RIC1 and COX8 and COX7) or (yHMPu5000026145_Ambrosiozyma_vanderkliftii@Seq_43 and yHMPu5000041678_Debaryomyces_prosopidis@Seq_2261 and COX3 and COX9 and COX23 and COX20 and COX18 and YCR087C-A and COX11 and COX19) or (yHMPu5000026145_Ambrosiozyma_vanderkliftii@Seq_43 and yHMPu5000041678_Debaryomyces_prosopidis@Seq_2261 and COX3 and COX9 and COX23 and COX20 and COX18 and YCR087C-A and yHMPu5000034631_Martiniozyma_abiesophila@Seq_9324 and COX19) or (yHMPu5000026145_Ambrosiozyma_vanderkliftii@Seq_43 and yHMPu5000041678_Debaryomyces_prosopidis@Seq_2261 and COX3 and COX9 and yHAB134_Kazachstania_turicensis@Seq_5330 and COX4 and COX13 and COX6 and COX5A and RIC1 and COX8 and COX7) or (yHMPu5000026145_Ambrosiozyma_vanderkliftii@Seq_43 and yHMPu5000041678_Debaryomyces_prosopidis@Seq_2261 and COX3 and COX9 and yHAB134_Kazachstania_turicensis@Seq_5330 and COX4 and COX13 and yHMPu5000034614_Saturnispora_silvae@Seq_1649 and COX5A and RIC1 and COX8 and COX7) or (yHMPu5000026145_Ambrosiozyma_vanderkliftii@Seq_43 and yHMPu5000041678_Debaryomyces_prosopidis@Seq_2261 and COX3 and COX9 and yHAB134_Kazachstania_turicensis@Seq_5330 and COX4 and COX13 and yHMPu5000034631_Martiniozyma_abiesophila@Seq_6996 and COX5A and RIC1 and COX8 and COX7) or (yHMPu5000026145_Ambrosiozyma_vanderkliftii@Seq_438 and COX2 and COX3 and COX9 and CYC7 and COX4 and COX13 and COX6 and COX5A and RIC1 and COX8 and COX7) or (yHMPu5000026145_Ambrosiozyma_vanderkliftii@Seq_438 and COX2 and COX3 and COX9 and CYC7 and COX4 and COX13 and yHMPu5000034614_Saturnispora_silvae@Seq_1649 and COX5A and RIC1 and COX8 and COX7) or (yHMPu5000026145_Ambrosiozyma_vanderkliftii@Seq_438 and COX2 and COX3 and COX9 and CYC7 and COX4 and COX13 and yHMPu5000034631_Martiniozyma_abiesophila@Seq_6996 and COX5A and RIC1 and COX8 and COX7) or (yHMPu5000026145_Ambrosiozyma_vanderkliftii@Seq_438 and COX2 and COX3 and COX9 and COX23 and COX20 and COX18 and YCR087C-A and COX11 and COX19) or (yHMPu5000026145_Ambrosiozyma_vanderkliftii@Seq_438 and COX2 and COX3 and COX9 and COX23 and COX20 and COX18 and YCR087C-A and yHMPu5000034631_Martiniozyma_abiesophila@Seq_9324 and COX19) or (yHMPu5000026145_Ambrosiozyma_vanderkliftii@Seq_438 and COX2 and COX3 and COX9 and yHAB134_Kazachstania_turicensis@Seq_5330 and COX4 and COX13 and COX6 and COX5A and RIC1 and COX8 and COX7) or (yHMPu5000026145_Ambrosiozyma_vanderkliftii@Seq_438 and COX2 and COX3 and COX9 and yHAB134_Kazachstania_turicensis@Seq_5330 and COX4 and COX13 and yHMPu5000034614_Saturnispora_silvae@Seq_1649 and COX5A and RIC1 and COX8 and COX7) or (yHMPu5000026145_Ambrosiozyma_vanderkliftii@Seq_438 and COX2 and COX3 and COX9 and yHAB134_Kazachstania_turicensis@Seq_5330 and COX4 and COX13 and yHMPu5000034631_Martiniozyma_abiesophila@Seq_6996 and COX5A and RIC1 and COX8 and COX7) or (yHMPu5000026145_Ambrosiozyma_vanderkliftii@Seq_438 and Spathaspora_girioi@Seq_4891 and COX3 and COX9 and CYC7 and COX4 and COX13 and COX6 and COX5A and RIC1 and COX8 and COX7) or (yHMPu5000026145_Ambrosiozyma_vanderkliftii@Seq_438 and Spathaspora_girioi@Seq_4891 and COX3 and COX9 and CYC7 and COX4 and COX13 and yHMPu5000034614_Saturnispora_silvae@Seq_1649 and COX5A and RIC1 and COX8 and COX7) or (yHMPu5000026145_Ambrosiozyma_vanderkliftii@Seq_438 and Spathaspora_girioi@Seq_4891 and COX3 and COX9 and CYC7 and COX4 and COX13 and yHMPu5000034631_Martiniozyma_abiesophila@Seq_6996 and COX5A and RIC1 and COX8 and COX7) or (yHMPu5000026145_Ambrosiozyma_vanderkliftii@Seq_438 and Spathaspora_girioi@Seq_4891 and COX3 and COX9 and COX23 and COX20 and

Subsystem: Sulfur metabolism